Membrane bioenergetics in Streptomyces caatingaensis CMAA 1322
Subsystem of EMBL GEMs Streptomyces caatingaensis CMAA 1322, a genome-scale metabolic model of Streptomyces caatingaensis CMAA 1322. It holds 3 reactions and 4 genes.
The model file names no subsystems; reactions are grouped by the subsystem or pathway that their identifiers have in BiGG, VMH, KEGG or MetaCyc, so a group may be only a fragment of its pathway.

1. FMN reductase  NADPH dependent
   FMN + H+ + NADPH → NADP+ + Flavin mononucleotide reduced  (cytosol)

2. Menaquinol oxidase  71 protons
   2 H+ [cytosol] + 0.5 O2 [cytosol] + Menaquinol 7 [cytosol] → H2O [cytosol] + 2 H+ [extracellular space] + Menaquinone 7 [cytosol]
   Genes: WP_049719022.1 and WP_049719023.1

3. NADH dehydrogenase  Menaquinone 7  no proton
   H+ + NADH + Menaquinone 7 → NAD+ + Menaquinol 7  (cytosol)
   Genes: WP_049713898.1 or WP_049717848.1

Genes: WP_049719022.1, WP_049719023.1, WP_049713898.1, WP_049717848.1